Organism: Drosophila melanogaster
EC: 6.1.1.14

## Reactions catalysed
Glycine + Adenosine triphosphate + Glycyl-tRNA => Adenosine monophosphate + Pyrophosphate + Glycyl-tRNA(Gly)

Enzyme or complex: Glycine--tRNA ligase (FI18749p1, GlyRS, UniProt Q9VUK8)